plaque psoriasis
Mus musculus, Rat Genome Database disease ontology annotations

This is is the most common presentation of psoriasis. It presents as small to large, well demarcated, red, scaly and thickened areas of skin. It most likely to affect elbows, knees, and lower back but may arise on any part of the body.

Identifier: DOID:9000231
Synonyms: psoriasis vulgaris
Parent terms: is a psoriasis
Evidence codes: ISO sequence orthology

Genes annotated directly (3):
- Gstk1 (glutathione S-transferase kappa 1): ISO PMID:27613512
- Gstm1 (glutathione S-transferase, mu 1): ISO PMID:27613512
- Gstt1 (glutathione S-transferase, theta 1): ISO PMID:27613512
